Organism: Shewanella amazonensis SB2B. Proteins placed by automatic annotation (unreviewed entries).

Member: UDP-N-acetylmuramate dehydrogenase (EC 1.3.1.98). Genes: murB (Sama_0196, A1S201)
  UDP-N-acetyl-alpha-D-muramate + NADP(+) = UDP-N-acetyl-3-O-(1-carboxyvinyl)-alpha-D-glucosamine + NADPH + H(+) [RHEA:12248]
Member: glutamate racemase (EC 5.1.1.3). Genes: murI (Sama_0194, A1S1Z9)
  L-glutamate = D-glutamate [RHEA:12813]
Member: UDP-N-acetylmuramoyl-L-alanine--D-glutamate ligase (EC 6.3.2.9). Genes: murD (Sama_0352, A1S2F7)
  UDP-N-acetyl-alpha-D-muramoyl-L-alanine + D-glutamate + ATP = UDP-N-acetyl-alpha-D-muramoyl-L-alanyl-D-glutamate + ADP + phosphate + H(+) [RHEA:16429]
Member: peptidoglycan glycosyltransferase (EC 2.4.99.28). Genes: ftsW (Sama_0353, A1S2F8), mrdB (Sama_2589, A1S8T5), Sama_2971 (A1S9W7), Sama_3374 (A1SB20)
  [GlcNAc-(1->4)-Mur2Ac(oyl-L-Ala-gamma-D-Glu-L-Lys-D-Ala-D-Ala)](n)-di-trans,octa-cis-undecaprenyl diphosphate + beta-D-GlcNAc-(1->4)-Mur2Ac(oyl-L-Ala-gamma-D-Glu-L-Lys-D-Ala-D-Ala)-di-trans,octa-cis-undecaprenyl diphosphate = [GlcNAc-(1->4)-Mur2Ac(oyl-L-Ala-gamma-D-Glu-L-Lys-D-Ala-D-Ala)](n+1)-di-trans,octa-cis-undecaprenyl diphosphate + di-trans,octa-cis-undecaprenyl diphosphate + H(+) [RHEA:23708]
Member: UDP-N-acetylmuramoyl-tripeptide--D-alanyl-D-alanine ligase (EC 6.3.2.10). Genes: murF (Sama_0350, A1S2F5)
  D-alanyl-D-alanine + UDP-N-acetyl-alpha-D-muramoyl-L-alanyl-gamma-D-glutamyl-meso-2,6-diaminopimelate + ATP = UDP-N-acetyl-alpha-D-muramoyl-L-alanyl-gamma-D-glutamyl-meso-2,6-diaminopimeloyl-D-alanyl-D-alanine + ADP + phosphate + H(+) [RHEA:28374]
Other members. Genes: ftsI (Sama_0348, A1S2F3), murE (Sama_0349, A1S2F4), Sama_0726 (A1S3H8), murJ (Sama_0922, A1S423), Sama_1612 (A1S613), Sama_2113 (A1S7G2), mrdA (Sama_2588, A1S8T4), Sama_2592 (A1S8T8)

Pathway: peptidoglycan biosynthesis (cell wall biogenesis) in Shewanella amazonensis SB2B.
